# Lactococcus cremoris subsp. cremoris KW2

Carbohydrate-active enzymes of this genome, by CAZy family (locus or protein name [GenBank protein]).
Taxonomy ID: 1295826
Lineage: cellular organisms; Bacteria; Bacillati; Bacillota; Bacilli; Lactobacillales; Streptococcaceae; Lactococcus; Lactococcus cremoris; Lactococcus cremoris subsp. cremoris
Glycoside Hydrolases (GH) in 48 proteins; GlycosylTransferases (GT) in 37 proteins; Carbohydrate Esterases (CE) in 6 proteins; Auxiliary Activitys (AA) in 1 proteins; Carbohydrate-Binding Modules (CBM) in 9 proteins

GH1 (7): kw2_1336 [AGV73294.1]; kw2_1436 [AGV73394.1]; kw2_0171 [AGV72158.1]; kw2_0768 [AGV72728.1]; kw2_1638 [AGV73593.1]; kw2_1398 [AGV73356.1]; kw2_0421 [AGV72404.1]
GH3 (1): kw2_0474 [AGV72455.1]
GH5 (1): kw2_1119 [AGV73077.1]
GH8 (1): kw2_1262 [AGV73220.1]
GH11 (1): kw2_1460 [AGV73418.1]
GH13 (4): kw2_1440 [AGV73398.1]; kw2_1648 [AGV73603.1]; kw2_1645 [AGV73600.1]; kw2_1646 [AGV73601.1]
GH18+CBM5 (1): kw2_2004 [AGV73947.1]
GH20 (1): kw2_1441 [AGV73399.1]
GH23 (1): kw2_0555 [AGV72518.1]
GH25 (4): kw2_1086 [AGV73044.1]; kw2_0209 [AGV72196.1]; kw2_1785 [AGV73739.1]; kw2_0888 (fragment) [AGV72846.1]
GH31 (1): kw2_0673 [AGV72633.1]
GH38 (1): kw2_1445 [AGV73403.1]
GH43 (1): kw2_0916 [AGV72874.1]
GH43+CBM91 (2): kw2_1456 [AGV73414.1]; kw2_1120 [AGV73078.1]
GH65 (3): kw2_0467 [AGV72448.1]; kw2_0434 [AGV72416.1]; kw2_1644 [AGV73599.1]
GH67 (1): kw2_1260 [AGV73218.1]
GH73 (2): kw2_1359 (AcmC) [AGV73317.1]; kw2_1967 (AcmB) [AGV73921.1]
GH73+CBM50+CBM50+CBM50 (2): kw2_0265 (AcmA) [AGV72251.1]; kw2_0489 (AcmD) [AGV72470.1]
GH77 (1): kw2_0635 [AGV72596.1]
GH85 (1): kw2_1439 [AGV73397.1]
GH92 (1): kw2_1448 [AGV73406.1]
GH113 (1): kw2_1342 [AGV73300.1]
GH115 (2): kw2_1427 (fragment) [AGV73385.1]; kw2_1428 (fragment) [AGV73386.1]
GH125 (1): kw2_1446 [AGV73404.1]
GH170 (2): kw2_1076 [AGV73034.1]; kw2_0167 [AGV72154.1]
GHnc (1): kw2_1791 [AGV73745.1]
GT2 (18): kw2_0107 [AGV72098.1]; kw2_0197 (RgpE) [AGV72184.1]; kw2_0801 [AGV72761.1]; kw2_2130 [AGV74069.1]; kw2_0193 (RgpB) [AGV72180.1]; kw2_0199 [AGV72186.1]; kw2_1219 [AGV73177.1]; kw2_2129 [AGV74068.1]; kw2_0997 [AGV72955.1]; kw2_0087 [AGV72079.1]; kw2_1092 [AGV73050.1]; kw2_0621 (IcaA) [AGV72582.1]; kw2_0852 [AGV72812.1]; kw2_0905 [AGV72863.1]; kw2_0201 [AGV72188.1]; kw2_0904 [AGV72862.1]; kw2_0908 [AGV72866.1]; kw2_2123 [AGV74062.1]
GT4 (5): kw2_2197 [AGV74135.1]; kw2_0793 (GtfA) [AGV72753.1]; kw2_0192 (RgpA) [AGV72179.1]; kw2_2198 [AGV74136.1]; kw2_0202 [AGV72189.1]
GT5 (1): kw2_0638 (GlgA) [AGV72599.1]
GT8 (2): kw2_0803 [AGV72763.1]; kw2_0794 (GtfB) [AGV72754.1]
GT11 (1): kw2_2128 [AGV74067.1]
GT28 (1): kw2_1544 (MurG) [AGV73502.1]
GT35 (1): kw2_0639 (GlgP) [AGV72600.1]
GT51 (3): kw2_2170 [AGV74108.1]; kw2_0385 [AGV72368.1]; kw2_0491 [AGV72472.1]
GT101 (1): kw2_0804 [AGV72764.1]
GT113 (2): kw2_0792 [AGV72752.1]; kw2_0204 [AGV72191.1]
GT119 (2): kw2_0609 (FtsW) [AGV72570.1]; kw2_0869 [AGV72829.1]
CE4 (3): kw2_1261 [AGV73219.1]; kw2_0623 (IcaB) [AGV72584.1]; kw2_0280 [AGV72265.1]
CE7 (1): kw2_1343 [AGV73301.1]
CE9 (1): kw2_1321 (NagA) [AGV73279.1]
CE20 (1): kw2_1266 [AGV73224.1]
AA10 (1): kw2_2005 [AGV73948.1]
CBM32 (1): kw2_1438 [AGV73396.1]
CBM34+GH13 (2): kw2_1649 [AGV73604.1]; kw2_0640 [AGV72601.1]
CBM48+GH13 (1): kw2_0133 (GlgB) [AGV72121.1]